Dimethylallyl diphosphate biosynthesis in Candidatus Viadribacter manganicus

Class: Isoprenoid biosynthesis. Proteins placed by automatic annotation (unreviewed entries).

Sub-pathway: dimethylallyl diphosphate from (2E)-4-hydroxy-3-methylbutenyl diphosphate
Step 1 of 1: 4-hydroxy-3-methylbut-2-enyl diphosphate reductase (EC 1.17.7.4). Genes: ispH (ATE48_03340, A0A1B1AEQ4)
  dimethylallyl diphosphate + 2 oxidized [2Fe-2S]-[ferredoxin] + H2O = (2E)-4-hydroxy-3-methylbut-2-enyl diphosphate + 2 reduced [2Fe-2S]-[ferredoxin] + 2 H(+) [RHEA:24825]
  isopentenyl diphosphate + 2 oxidized [2Fe-2S]-[ferredoxin] + H2O = (2E)-4-hydroxy-3-methylbut-2-enyl diphosphate + 2 reduced [2Fe-2S]-[ferredoxin] + 2 H(+) [RHEA:24488]
